Purine salvage in Salinicoccus halodurans H3B36

Genome GCF_001005905.1 (Bacilli); 3 of 5 orthologous groups present.

- DeoD, Purine-nucleoside phosphorylase (COG0813; EC 2.4.2.1): AAT16_RS07650 (WP_046790303.1, 237 aa)
- Apt, Adenine/guanine phosphoribosyltransferases (COG0503; EC 2.4.2.7): AAT16_RS06395 (WP_046790080.1, 172 aa), AAT16_RS11185 (WP_046790887.1, 199 aa), AAT16_RS13715 (WP_046791325.1, 280 aa)
- HptA, Hypoxanthine-guanine phosphoribosyltransferase (COG0634; EC 2.4.2.8): AAT16_RS13650 (WP_046791602.1, 177 aa)
Not found in this genome: XapA (COG0005), Hpt1 (COG2236)
